Organism: Leptotrichia trevisanii. Proteins placed by automatic annotation (unreviewed entries).

Sub-pathway: S-adenosyl-L-methionine from L-methionine
Step 1 of 1: methionine adenosyltransferase (EC 2.5.1.6). Genes: metK (JMUB3870_1190, A0A510K0C2)
  L-methionine + ATP + H2O = S-adenosyl-L-methionine + phosphate + diphosphate [RHEA:21080]

Pathway: S-adenosyl-L-methionine biosynthesis (amino-acid biosynthesis) in Leptotrichia trevisanii.
